Organism: Elaeis guineensis
Source: MapMan bin assignment (PLAZA 5.0)

Genes assigned to this bin (5):
p5.00_sc00001_p0811, p5.00_sc00008_p0129, p5.00_sc00031_p0161, p5.00_sc00061_p0023, p5.00_sc00075_p0022

MapMan bin: RNA biosynthesis > transcriptional regulation > AP2/ERF  transcription factor superfamily > transcription factor (AP2-RAV)
Identifier: 15.5.7.5
Parent bin: RNA biosynthesis > transcriptional regulation > AP2/ERF  transcription factor superfamily
